# Seita.9G321800 targets

Organism: Setaria italica
Source: PlantRegMap
Method: promoter motif matches that lie in conserved elements or pass the FunTFBS conservation filter

Targets with a functional binding site (FunTFBS) (16):
Seita.1G133800, Seita.1G154600, Seita.1G208500, Seita.1G317800, Seita.2G104900, Seita.2G133900, Seita.3G099600, Seita.5G166900, Seita.5G447900, Seita.6G181700, Seita.7G116900, Seita.9G171800, Seita.9G231500, Seita.9G289700, Seita.9G328100, Seita.9G407700

Targets with a motif in a conserved element (63):
Seita.3G224800, Seita.5G000400, Seita.5G229000, Seita.5G303000, Seita.6G009600, Seita.1G140900, Seita.9G004600, Seita.2G203500, Seita.2G031300, Seita.9G219500, Seita.5G267900, Seita.6G170400, Seita.3G324600, Seita.2G340200, Seita.2G298300, Seita.J006000, Seita.9G418200, Seita.1G181300, Seita.5G091700, Seita.8G219800, Seita.6G212200, Seita.2G147400, Seita.3G298000, Seita.1G056600, Seita.6G013300,
Seita.1G089200, Seita.1G181200, Seita.J020500, Seita.6G166600, Seita.2G358100, Seita.8G035200, Seita.4G094300, Seita.5G435600, Seita.2G374000, Seita.7G239000, Seita.8G219700, Seita.4G070400, Seita.6G247400, Seita.7G092700, Seita.8G094100, Seita.3G197500, Seita.2G163600, Seita.1G259600, Seita.3G071300, Seita.2G144500, Seita.8G111100, Seita.9G162400, Seita.3G069300, Seita.5G416600, Seita.9G173200,
Seita.3G063100, Seita.1G304900, Seita.1G073000, Seita.9G125200, Seita.1G342900, Seita.9G409400, Seita.5G103200, Seita.7G118400, Seita.7G167100, Seita.4G205300, Seita.5G209700, Seita.2G358000, Seita.1G070700
